# Vitamin B6 metabolism - Mycobacterium ostraviense
KEGG pathway mot00750
Organism: Mycobacterium ostraviense (Prokaryotes > Bacteria > Actinomycetota > Mycobacterium)
The steps and any description are KEGG's general ones. This genome's genes are matched to them by orthology.
Only part of this genome's gene assignments is listed here.
Class: Metabolism > Metabolism of cofactors and vitamins

Reactions:
2-Oxo-3-hydroxy-4-phosphobutanoate <=> O-Phospho-4-hydroxy-L-threonine. O-Phospho-4-hydroxy-L-threonine + 2-Oxoglutarate <=> 2-Oxo-3-hydroxy-4-phosphobutanoate + L-Glutamate (R05085, EC 2.6.1.52). Catalysed by phosphoserine aminotransferase: serC (LTS72_02080).
Pyridoxine phosphate => Pyridoxal phosphate. Pyridoxine phosphate + Oxygen <=> Hydrogen peroxide + Pyridoxal phosphate (R00278, EC 1.4.3.5). Catalysed by pyridoxamine 5'-phosphate oxidase: pdxH (LTS72_02110).
D-Ribose 5-phosphate + D-Glyceraldehyde 3-phosphate + L-Glutamine => Pyridoxal phosphate. D-Ribose 5-phosphate + D-Glyceraldehyde 3-phosphate + L-Glutamine <=> Pyridoxal phosphate + L-Glutamate + 3 H2O + Orthophosphate (R10089, EC 4.3.3.6). Catalysed by pyridoxal 5'-phosphate synthase pdxS subunit: pdxS (LTS72_13915), pdxS (LTS72_15080); pyridoxal 5'-phosphate synthase pdxT subunit: pdxT (LTS72_13905).
O-Phospho-4-hydroxy-L-threonine => 4-Hydroxy-L-threonine. O-Phospho-4-hydroxy-L-threonine + H2O <=> 4-Hydroxy-L-threonine + Orthophosphate (R05086, EC 4.2.3.1). Catalysed by threonine synthase: thrC (LTS72_04805), LTS72_26010.
Pyridoxine <=> Pyridoxal. Pyridoxine + Oxygen <=> Pyridoxal + Hydrogen peroxide (R01711, EC 1.4.3.5). Catalysed by pyridoxamine 5'-phosphate oxidase: pdxH.
Pyridoxamine phosphate => Pyridoxal phosphate. Pyridoxamine phosphate + H2O + Oxygen <=> Pyridoxal phosphate + Ammonia + Hydrogen peroxide (R00277, EC 1.4.3.5). Catalysed by pyridoxamine 5'-phosphate oxidase: pdxH.
Pyridoxamine <=> Pyridoxal. Pyridoxamine + H2O + Oxygen <=> Pyridoxal + Ammonia + Hydrogen peroxide (R01710, EC 1.4.3.5). Catalysed by pyridoxamine 5'-phosphate oxidase: pdxH.

Modules complete in this genome:
Pyridoxal phosphate biosynthesis, R5P + glyceraldehyde-3P + glutamine => pyridoxal-P (M00916)
